Selenocysteinyl-tRNA(Sec) biosynthesis in Mandrillus leucophaeus

Class: Aminoacyl-tRNA biosynthesis. Proteins placed by automatic annotation (unreviewed entries).

Sub-pathway: L-seryl-tRNA(Sec) from L-serine and tRNA(Sec)
Step 1 of 1: serine--tRNA ligase (EC 6.1.1.11). Genes: ENSMLEG00000043886.1 (A0A2K6AI38)
  tRNA(Sec) + L-serine + ATP = L-seryl-tRNA(Sec) + AMP + diphosphate + H(+) [RHEA:42580]
  tRNA(Ser) + L-serine + ATP = L-seryl-tRNA(Ser) + AMP + diphosphate + H(+) [RHEA:12292]

Sub-pathway: selenocysteinyl-tRNA(Sec) from L-seryl-tRNA(Sec) (archaeal/eukaryal route)
Step 2 of 2: O-phospho-L-seryl-tRNA(Sec):L-selenocysteinyl-tRNA synthase (EC 2.9.1.2). Genes: ENSMLEG00000027785.1 (A0A2K5XVY0)
  O-phospho-L-seryl-tRNA(Sec) + selenophosphate + H2O = L-selenocysteinyl-tRNA(Sec) + 2 phosphate [RHEA:25041]

Not placed at a step:
Other members. Genes: ENSMLEG00000035592.1 (A0A2K5Z4P6), ENSMLEG00000043886.1 (A0A2K6AI66)
